Organism: Gulbenkiania mobilis. Proteins placed by automatic annotation (unreviewed entries).

Member: phosphatidylglycerol--prolipoprotein diacylglyceryl transferase (EC 2.5.1.145). Genes: lgt (Ga0061063_0994, A0A0K6GU65)
  L-cysteinyl-[prolipoprotein] + a 1,2-diacyl-sn-glycero-3-phospho-(1'-sn-glycerol) = an S-1,2-diacyl-sn-glyceryl-L-cysteinyl-[prolipoprotein] + sn-glycerol 1-phosphate + H(+) [RHEA:56712]

Pathway: lipoprotein biosynthesis (diacylglyceryl transfer) (protein modification) in Gulbenkiania mobilis.
